Endozoicomonas sp. GU-1 AP1-3
=============================

Carbohydrate-active enzymes of this genome, by CAZy family (locus or protein name [GenBank protein]).
Taxonomy ID: 3009078
Lineage: cellular organisms; Bacteria; Pseudomonadati; Pseudomonadota; Gammaproteobacteria; Oceanospirillales; Endozoicomonadaceae; Endozoicomonas; unclassified Endozoicomonas
Glycoside Hydrolases (GH) in 29 proteins; GlycosylTransferases (GT) in 29 proteins; Carbohydrate Esterases (CE) in 3 proteins; Carbohydrate-Binding Modules (CBM) in 14 proteins

GH2 (3): O2T12_19475 [WBA80496.1]; O2T12_23845 (UidA) [WBA81285.1]; O2T12_05620 [WBA82619.1]
GH3 (1): O2T12_12770 (NagZ) [WBA83924.1]
GH13 (3): O2T12_19305 (fragment) [WBA80462.1]; O2T12_03395 (fragment) [WBA82219.1]; O2T12_12055 [WBA83791.1]
GH13+CBM69 (1): O2T12_03400 (fragment) [WBA82220.1]
GH23 (4): O2T12_17745 [WBA80171.1]; O2T12_17820 (MltC) [WBA80186.1]; O2T12_00080 [WBA81622.1]; O2T12_09470 [WBA83323.1]
GH23+CBM50+CBM50+CBM50 (1): O2T12_13550 [WBA79412.1]
GH36 (2): O2T12_14630 [WBA79611.1]; O2T12_05610 [WBA82617.1]
GH77 (2): O2T12_06740 (MalQ) [WBA82820.1]; O2T12_03455 (MalQ) [WBA82229.1]
GH84 (1): O2T12_05670 [WBA82628.1]
GH102 (1): O2T12_02675 (fragment) [WBA83963.1]
GH103 (1): O2T12_06425 (MltB) [WBA82760.1]
GHnc (3): O2T12_18825 [WBA80374.1]; O2T12_18505 [WBA80314.1]; O2T12_06430 [WBA82761.1]
GT1 (2): O2T12_17825 [WBA80187.1]; O2T12_25110 (fragment) [WBA81513.1]
GT2 (3): O2T12_07885 [WBA83031.1]; O2T12_25095 [WBA81510.1]; O2T12_04380 [WBA82393.1]
GT4 (9): O2T12_14760 [WBA79636.1]; O2T12_14795 [WBA79643.1]; O2T12_20110 [WBA80603.1]; O2T12_10905 [WBA83589.1]; O2T12_25105 [WBA81512.1]; O2T12_25125 [WBA81516.1]; O2T12_07890 [WBA83032.1]; O2T12_14815 [WBA84044.1]; O2T12_07925 [WBA83039.1]
GT5 (1): O2T12_19290 [WBA80459.1]
GT9 (2): O2T12_23135 (WaaC) (fragment) [WBA81155.1]; O2T12_23130 (WaaF) [WBA81154.1]
GT19 (1): O2T12_12145 (LpxB) [WBA84035.1]
GT28 (1): O2T12_18075 (MurG) [WBA80231.1]
GT30 (1): O2T12_19010 (WaaA) [WBA80408.1]
GT35 (3): O2T12_03390 [WBA82218.1]; O2T12_06770 (fragment) [WBA82826.1]; O2T12_06765 (fragment) [WBA82825.1]
GT51 (2): O2T12_07585 [WBA82974.1]; O2T12_01500 (MrcB) [WBA81875.1]
GT81 (1): O2T12_12075 [WBA83795.1]
GT107+GT107 (1): O2T12_07250 [WBA82910.1]
GTnc (2): O2T12_07905 [WBA83035.1]; O2T12_03490 [WBA83971.1]
CE4 (1): O2T12_22915 (PuuE) [WBA81115.1]
CE9 (1): O2T12_22665 (NagA) [WBA81068.1]
CE11 (1): O2T12_18045 (LpxC) [WBA80225.1]
CBM41+CBM48+GH13 (1): O2T12_06730 (PulA) [WBA82818.1]
CBM48+GH13 (5): O2T12_19285 (GlgB) [WBA80458.1]; O2T12_19310 (GlgX) (fragment) [WBA80463.1]; O2T12_06775 (GlgB) [WBA82827.1]; O2T12_03415 (GlgB) [WBA82223.1]; O2T12_03405 (GlgX) [WBA82221.1]
CBM50 (5): O2T12_15180 [WBA79705.1]; O2T12_09770 [WBA83379.1]; O2T12_22435 [WBA81025.1]; O2T12_00915 [WBA81769.1]; O2T12_07870 (SctC) [WBA83028.1]